Tetrahydrofolate interconversion in Caldicellulosiruptor obsidiansis OB47

Class: One-carbon metabolism. Proteins placed by automatic annotation (unreviewed entries).

Member: glycine hydroxymethyltransferase (EC 2.1.2.1). Genes: glyA (COB47_1465, D9TL72)
  (6R)-5,10-methylene-5,6,7,8-tetrahydrofolate + glycine + H2O = (6S)-5,6,7,8-tetrahydrofolate + L-serine [RHEA:15481]
Member: formate--tetrahydrofolate ligase (EC 6.3.4.3). Genes: fhs (COB47_1986, D9TGD1)
  (6S)-5,6,7,8-tetrahydrofolate + formate + ATP = (6R)-10-formyltetrahydrofolate + ADP + phosphate [RHEA:20221]
Member: methenyltetrahydrofolate cyclohydrolase (EC 3.5.4.9); methylenetetrahydrofolate dehydrogenase (NADP(+)) (EC 1.5.1.5). Genes: folD (COB47_1531, D9TLD7)
  (6R)-5,10-methenyltetrahydrofolate + H2O = (6R)-10-formyltetrahydrofolate + H(+) [RHEA:23700]
  (6R)-5,10-methylene-5,6,7,8-tetrahydrofolate + NADP(+) = (6R)-5,10-methenyltetrahydrofolate + NADPH [RHEA:22812]
Other members. Genes: COB47_0290 (D9TI05)
